# DNA damage response > DNA repair polymerase activities > DNA polymerase theta (TEB)

Organism: Petunia axillaris
Source: MapMan bin assignment (PLAZA 5.0)

Genes assigned to this bin (1):
- Peaxi162Scf00105g00415

Identifier: 14.2.2
Parent bin: DNA damage response > DNA repair polymerase activities
